Protein translocation > nucleus > nucleocytoplasmic transport > nuclear pore complex (NPC) > central subcomplex > nucleoporin (NUP58)
Brachypodium distachyon, MapMan bin assignment (PLAZA 5.0)

Identifier: 23.5.1.1.6.3
Parent bin: Protein translocation > nucleus > nucleocytoplasmic transport > nuclear pore complex (NPC) > central subcomplex

Genes assigned to this bin (2):
- LOC100841579 (nuclear pore complex protein NUP58)
- LOC100840866 (nuclear pore complex protein NUP58)
